A KEGG organism pathway
Organism: Aeromonas jandaei (Prokaryotes > Bacteria > other Gammaproteobacteria > Aeromonas)
Genes are placed on KEGG's reference pathway by orthology. The organism may not use every step.
Only part of this genome's gene assignments is listed here.

Reactions:
- L-Tryptophan => Indole. L-Tryptophan + H2O <=> Indole + Pyruvate + Ammonia (R00673, EC 4.1.99.1). Catalysed by tryptophanase: I6H43_20710.
- 3-Hydroxyanthranilate => Cinnavalininate. 2 3-Hydroxyanthranilate + 4 Oxygen <=> Cinnavalininate + 2 Superoxide + 2 Hydrogen peroxide + 2 H+ (R02670, EC 1.11.1.21). Catalysed by catalase-peroxidase: katG (I6H43_18820).
- (Indol-3-yl)acetamide => Indole-3-acetate. (Indol-3-yl)acetamide + H2O <=> Indole-3-acetate + Ammonia (R03096, EC 3.5.1.4). Catalysed by amidase: I6H43_14680.
- 2-Oxoadipate => Glutaryl-CoA. 2-Oxoadipate + CoA + NAD+ <=> Glutaryl-CoA + CO2 + NADH + H+ (R01933, EC 1.2.1.-). Catalysed by dihydrolipoyl dehydrogenase: lpdA (I6H43_12825); 2-oxoglutarate dehydrogenase E2 component (dihydrolipoamide succinyltransferase): odhB (I6H43_01320).
- Crotonoyl-CoA => (S)-3-Hydroxybutanoyl-CoA. (S)-3-Hydroxybutanoyl-CoA <=> Crotonoyl-CoA + H2O (R03026, EC 4.2.1.17). Catalysed by 3-hydroxyacyl-CoA dehydrogenase / enoyl-CoA hydratase / 3-hydroxybutyryl-CoA epimerase: fadJ (I6H43_20910); 3-hydroxyacyl-CoA dehydrogenase / enoyl-CoA hydratase / 3-hydroxybutyryl-CoA epimerase / enoyl-CoA isomerase: fadB (I6H43_10195).
- (S)-3-Hydroxybutanoyl-CoA => Acetoacetyl-CoA. (S)-3-Hydroxybutanoyl-CoA + NAD+ <=> Acetoacetyl-CoA + NADH + H+ (R01975, EC 1.1.1.35). Catalysed by 3-hydroxyacyl-CoA dehydrogenase / enoyl-CoA hydratase / 3-hydroxybutyryl-CoA epimerase: fadJ; 3-hydroxyacyl-CoA dehydrogenase / enoyl-CoA hydratase / 3-hydroxybutyryl-CoA epimerase / enoyl-CoA isomerase: fadB.
- Acetoacetyl-CoA => Acetyl-CoA. 2 Acetyl-CoA <=> CoA + Acetoacetyl-CoA (R00238, EC 2.3.1.9). Catalysed by acetyl-CoA C-acetyltransferase: I6H43_20845.

The pathway described above: Tryptophan metabolism - Aeromonas jandaei
KEGG pathway ajd00380
Class: Metabolism > Amino acid metabolism
